DNA Damage Reversal

Organism: Bos taurus
Source: Reactome R-BTA-73942; GO: DNA repair (GO:0006281)

Inferred computationally, by protein orthology, from the curated human pathway; names of forms and residue numbers follow that pathway's proteins.

PMID: 12486230, 8434121, 15964013, 14691244, 17485252, 22055184, 10747039

Parent pathway: DNA Repair
Sub-pathways:
- Reversal of alkylation damage by DNA dioxygenases

Genes (sub-pathways included) (2): ALKBH5, FTO